Organism: Allocoleopsis franciscana PCC 7113, genome GCF_000317515.1 (Cyanobacteriota); 11 of 11 orthologous groups of one pathway present.

- MurA, UDP-N-acetylglucosamine enolpyruvyl transferase (COG0766; EC 2.5.1.7): MIC7113_RS27440 (WP_015185457.1, 476 aa)
  phosphoenolpyruvate + UDP-N-acetyl-alpha-D-glucosamine = UDP-N-acetyl-3-O-(1-carboxyvinyl)-alpha-D-glucosamine + phosphate
- MurB, UDP-N-acetylmuramate dehydrogenase (COG0812; 1.3.1.98): MIC7113_RS10125 (WP_015182056.1, 325 aa)
  UDP-N-acetyl-alpha-D-muramate + NADP(+) = UDP-N-acetyl-3-O-(1-carboxyvinyl)-alpha-D-glucosamine + NADPH + H(+)
- MurC, UDP-N-acetylmuramate-alanine ligase (COG0773; EC 6.3.2.8): MIC7113_RS10135 (WP_015182057.1, 530 aa)
  UDP-N-acetyl-alpha-D-muramate + L-alanine + ATP = UDP-N-acetyl-alpha-D-muramoyl-L-alanine + ADP + phosphate + H(+)
- MurD, UDP-N-acetylmuramoylalanine-D-glutamate ligase (COG0771; EC 6.3.2.9): MIC7113_RS18935 (WP_015183782.1, 470 aa)
  UDP-N-acetyl-alpha-D-muramoyl-L-alanine + D-glutamate + ATP = UDP-N-acetyl-alpha-D-muramoyl-L-alanyl-D-glutamate + ADP + phosphate + H(+)
- MurE, UDP-N-acetylmuramyl tripeptide synthase (COG0769; EC 6.3.2.13): MIC7113_RS02815 (WP_041780385.1, 445 aa), MIC7113_RS05240 (WP_015181137.1, 894 aa), MIC7113_RS09015 (WP_015181862.1, 500 aa)
  UDP-N-acetyl-alpha-D-muramoyl-L-alanyl-D-glutamate + meso-2,6-diaminopimelate + ATP = UDP-N-acetyl-alpha-D-muramoyl-L-alanyl-gamma-D-glutamyl-meso-2,6-diaminopimelate + ADP + phosphate + H(+)
- MurF, UDP-N-acetylmuramyl pentapeptide synthase (COG0770; EC 6.3.2.10): MIC7113_RS11160 (WP_015182261.1, 453 aa)
  UDP-N-acetyl-alpha-D-muramoyl-L-alanyl-gamma-D-glutamyl-L-lysine + D-alanyl-D-alanine + ATP = UDP-N-acetyl-alpha-D-muramoyl-L-alanyl-gamma-D-glutamyl-L-lysyl-D-alanyl-D-alanine + ADP + phosphate + H(+)
- Rfe, UDP-N-acetylmuramyl pentapeptide phosphotransferase/UDP-N-acetylglucosamine-1-phosphate transferase (COG0472; EC 2.7.8.13): MIC7113_RS00325 (WP_015180172.1, 364 aa), MIC7113_RS20395 (WP_015184071.1, 374 aa), MIC7113_RS25240 (WP_015185033.1, 353 aa)
  UDP-N-acetyl-alpha-D-muramoyl-L-alanyl-gamma-D-glutamyl-L-lysyl-D-alanyl-D-alanine + di-trans,octa-cis-undecaprenyl phosphate = Mur2Ac(oyl-L-Ala-gamma-D-Glu-L-Lys-D-Ala-D-Ala)-di-trans,octa-cis-undecaprenyl diphosphate + UMP
- MurG, UDP-N-acetylglucosamine:LPS N-acetylglucosamine transferase (COG0707; EC 2.4.1.227): MIC7113_RS16880 (WP_015183375.1, 366 aa)
  Mur2Ac(oyl-L-Ala-gamma-D-Glu-L-Lys-D-Ala-D-Ala)-di-trans,octa-cis-undecaprenyl diphosphate + UDP-N-acetyl-alpha-D-glucosamine = beta-D-GlcNAc-(1->4)-Mur2Ac(oyl-L-Ala-gamma-D-Glu-L-Lys-D-Ala-D-Ala)-di-trans,octa-cis-undecaprenyl diphosphate + UDP + H(+)
- MurI, Glutamate racemase (COG0796; EC 5.1.1.3): MIC7113_RS07920 (WP_051055859.1, 270 aa)
  L-glutamate = D-glutamate
- DdlA, D-alanine-D-alanine ligase (COG1181; EC 6.3.2.4): MIC7113_RS05240 (WP_015181137.1, 894 aa), MIC7113_RS09660 (WP_015181988.1, 381 aa), MIC7113_RS27770 (WP_015185523.1, 636 aa)
  2 D-alanine + ATP = D-alanyl-D-alanine + ADP + phosphate + H(+)
- Alr, Alanine racemase (COG0787; EC 5.1.1.1): MIC7113_RS01015 (WP_015180310.1, 406 aa)
  L-alanine = D-alanine

Pathway or system: Mureine biosynthesis.
